Organism: Lentibacillus amyloliquefaciens LAM0015, genome GCF_001307805.1 (Bacilli); 12 of 21 orthologous groups of one pathway present.

- TufA, Translation elongation factor EF-Tu, a GTPase (COG0050): AOX59_RS12870 (WP_068446123.1, 396 aa)
- Pth, Peptidyl-tRNA hydrolase (COG0193; EC 3.1.1.29): AOX59_RS13220 (WP_068446208.1, 186 aa)
  an N-acyl-L-alpha-aminoacyl-tRNA + H2O = an N-acyl-L-amino acid + a tRNA + H(+)
- PrfA, Protein chain release factor RF1 (COG0216): AOX59_RS15645 (WP_068446828.1, 356 aa)
- Efp, Translation elongation factor P (EF-P)/translation initiation factor 5A (eIF-5A) (COG0231): AOX59_RS05205 (WP_068442826.1, 185 aa)
- Tsf, Translation elongation factor EF-Ts (COG0264): AOX59_RS01900 (WP_068441052.1, 294 aa)
- InfC, Translation initiation factor IF-3 (COG0290): AOX59_RS06710 (WP_068443630.1, 167 aa)
- InfA, Translation initiation factor IF-1 (COG0361): AOX59_RS12745 (WP_068446075.1, 72 aa)
- FusA, Translation elongation factor EF-G, a GTPase (COG0480): AOX59_RS12875 (WP_068446125.1, 692 aa)
- InfB, Translation initiation factor IF-2, a GTPase (COG0532): AOX59_RS01955 (WP_068441085.1, 719 aa)
- PrfB, Protein chain release factor PrfB (COG1186): AOX59_RS18280 (WP_156418754.1, 366 aa)
- eRF1, Peptide chain release factor 1 (eRF1) (COG1503): AOX59_RS00155 (WP_068440085.1, 267 aa)
- PrfC, Peptide chain release factor RF-3 (COG4108): AOX59_RS00725 (WP_068440412.1, 528 aa)
Not found in this genome: SUI1 (COG0023), SUI2 (COG1093), GCD2 (COG1184), GCD7 (COG1601), TIF6 (COG1976), EFB1 (COG2092), SelB (COG3276), TEF1 (COG5256), GCD11 (COG5257)

Pathway or system: Translation factors.
